D-Amino acid metabolism - Bacillus inaquosorum
KEGG pathway biq00470
Organism: Bacillus inaquosorum (Prokaryotes > Bacteria > Bacilli > Bacillus)
Genes are placed on KEGG's reference pathway by orthology. The organism may not use every step.
Class: Metabolism > Metabolism of other amino acids

Reactions:
D-Ornithine <=> 5-Amino-2-oxopentanoic acid. D-Ornithine + 2-Oxo acid <=> 5-Amino-2-oxopentanoic acid + D-Amino acid (R02459, EC 2.6.1.21). Catalysed by D-alanine transaminase: AN935_05055.
D-Arginine <=> 5-Guanidino-2-oxopentanoate. D-Arginine + 2-Oxo acid <=> 5-Guanidino-2-oxopentanoate + D-Amino acid (R02924, EC 2.6.1.21). Catalysed by D-alanine transaminase: AN935_05055.
L-Arginine <=> D-Arginine (R00567, EC 5.1.1.10). Catalysed by amino-acid racemase: AN935_17320.
L-Alanine <=> D-Alanine (R00401, EC 5.1.1.1). Catalysed by alanine racemase: AN935_02415, AN935_10525.
D-Alanine <=> Pyruvate. D-Alanine + 2-Oxoglutarate <=> Pyruvate + D-Glutamate (R01148, EC 2.6.1.21). Catalysed by D-alanine transaminase: AN935_05055.
D-Alanine => D-Alanyl-D-alanine. ATP + 2 D-Alanine <=> ADP + Orthophosphate + D-Alanyl-D-alanine (R01150, EC 6.3.2.4). Catalysed by D-alanine-D-alanine ligase: ddl (AN935_02370).
D-Alanine <=> Pyruvate. D-Amino acid + Pyruvate <=> 2-Oxo acid + D-Alanine (R01344, EC 2.6.1.21). Catalysed by D-alanine transaminase: AN935_05055.
D-Alanine => O-D-Alanyl-poly(ribitol phosphate). ATP + D-Alanine + Poly(ribitol phosphate) <=> AMP + Diphosphate + O-D-Alanyl-poly(ribitol phosphate) (R02718, EC 6.1.1.13). Catalysed by D-alanine--poly(phosphoribitol) ligase subunit 1: AN935_19500; D-alanine--poly(phosphoribitol) ligase subunit 2: AN935_19510.
L-Glutamine <=> D-Glutamine (R00579, EC 5.1.1.10). Catalysed by amino-acid racemase: AN935_17320.
D-Glutamine => D-Glutamate. D-Glutamine + H2O <=> D-Glutamate + Ammonia (R01579, EC 3.5.1.2). Catalysed by glutaminase: AN935_01245, AN935_07745; phosphoribosylformylglycinamidine synthase subunit PurQ / glutaminase: AN935_03320.
D-Glutamate => UDP-N-acetylmuramoyl-L-alanyl-D-glutamate. ATP + UDP-N-acetylmuramoyl-L-alanine + D-Glutamate <=> ADP + Orthophosphate + UDP-N-acetylmuramoyl-L-alanyl-D-glutamate (R02783, EC 6.3.2.9). Catalysed by UDP-N-acetylmuramoylalanine--D-glutamate ligase: murD (AN935_07950).
N-Acetyl-D-glutamate <=> N-Acetyl-L-glutamate (R13097, EC 5.1.1.25). Catalysed by L-Ala-D/L-Glu epimerase / N-acetyl-D-glutamate racemase: AN935_06755.
L-Glutamate <=> D-Glutamate (R00260, EC 5.1.1.3). Catalysed by glutamate racemase: AN935_14185.
L-Serine <=> D-Serine (R00589, EC 5.1.1.10). Catalysed by amino-acid racemase: AN935_17320.
D-Serine <=> Pyruvate. D-Serine <=> Pyruvate + Ammonia (R00221, EC 4.3.1.18). Catalysed by D-serine dehydratase: AN935_11725.
L-Ornithine <=> D-Ornithine (R00672, EC 5.1.1.10). Catalysed by amino-acid racemase: AN935_17320.
D-Phenylalanine <=> Phenylpyruvate. D-Phenylalanine + 2-Oxoglutarate <=> Phenylpyruvate + D-Glutamate (R01582, EC 2.6.1.21). Catalysed by D-alanine transaminase: AN935_05055.
L-Cysteine <=> D-Cysteine (R00903, EC 5.1.1.10). Catalysed by amino-acid racemase: AN935_17320.
L-Proline <=> D-Proline (R01255, EC 5.1.1.4). Catalysed by proline racemase: AN935_02680.
LL-2,6-Diaminoheptanedioate <=> meso-2,6-Diaminoheptanedioate (R02735, EC 5.1.1.7). Catalysed by diaminopimelate epimerase: AN935_16140.
meso-2,6-Diaminoheptanedioate => L-Lysine. meso-2,6-Diaminoheptanedioate <=> L-Lysine + CO2 (R00451, EC 4.1.1.20). Catalysed by diaminopimelate decarboxylase: AN935_11515.
L-Lysine <=> D-Lysine (R00460, EC 5.1.1.10). Catalysed by amino-acid racemase: AN935_17320.
D-Lysine => 6-Amino-2-oxohexanoate. D-Lysine + 2-Oxo acid <=> 6-Amino-2-oxohexanoate + D-Amino acid (R02851, EC 2.6.1.21). Catalysed by D-alanine transaminase: AN935_05055.
